Neuroactive ligand signaling - Salvelinus fontinalis (brook trout)
KEGG pathway sfon04082
Organism: Salvelinus fontinalis (brook trout) (Eukaryotes > Animals > Fishes > other Teleostei)
The steps and any description are KEGG's general ones. This genome's genes are matched to them by orthology.
Class: Environmental Information Processing > Signaling molecules and interaction

Neuroactive ligand signaling is a process where receptors and ligands on the cell membrane initiate intracellular signaling pathways. It plays a crucial role in the development of various brain disorders.

Interactions and regulation (reference wiring, genes placed by orthology)
  L-Glutamate is linked to 129811951 [GRM1], grm6a group (grm6a, 129815264 [GRM2], 129815470 [GRM2], 129862422 [GRM3], 129851108 [GRM6], 129838763 [GRM8]), grin3a group (grin3a, grin2db, 129818063 [GRIN3A], 129831287 [GRIN2D]), gria2b group (gria2b, 129821989 [GRIA1], 129858394 [GRIA1], 129867970 [GRIA1], 129827971 [GRIA2]), grik1a/129843361 [GRIK1] and 129867277 [SLC1A6] (relation type not given).
  129811951 [GRM1] activates 129811651 [GNAQ]/129818770 [GNAQ]/129853211 [GNAQ] and 129819800 [GNAS]/129830336 [GNAS].
  129811651 [GNAQ]/129818770 [GNAQ]/129853211 [GNAQ] activates plcb2 group (plcb2, 129811779 [PLCB], 129817199 [PLCB], 129817200 [PLCB], 129825349 [PLCB], 129825657 [PLCB], 129835746 [PLCB], 129865642 [PLCB]).
  plcb2 group is linked to prkcab group (prkcab, 129839135 [PRKCA], 129839676 [PRKCB], 129844720 [PRKCB]) via Diacylglycerol.
  129819800 [GNAS]/129830336 [GNAS] activates adcy1a group (adcy1a, adcy6a, adcy8, adcy9a, 129813986 [ADCY1], 129823634 [ADCY1], 129820106 [ADCY2], 129830925 [ADCY2], 129825202 [ADCY3], 129837333 [ADCY3], 129857805 [ADCY3], 129816599 [ADCY5], 129821110 [ADCY5], 129829634 [ADCY6], 129860518 [ADCY6], 129861167 [ADCY6], 129834661 [ADCY7], 129854461 [ADCY7], si:ch211-132f19.7).
  adcy1a group is linked to prkacba group (prkacba, 129813724 [PKA], 129824128 [PKA], 129827892 [PKA], 129833523 [PKA]) via 3',5'-Cyclic AMP.
  grm6a group activates gng10 group (gng10, gngt1, gngt2b, gngt2a, 129854613 [GNB5], 129814933 [GNAI], 129815546 [GNAI], 129838253 [GNAI], 129837532 [GNB3], 129863486 [GNG4], 129833610 [GNG5], 129839364 [GNG5], 129869291 [GNG7], 129830537 [GNGT1], 129869359 [GNGT2], 129814346 [GNG12], 129823827 [GNG12], 129845662 [GNG12], 129855453 [GNG12]).
  gng10 group inhibits adcy6a group (adcy1a, adcy6a, adcy8, adcy9a, 129813986 [ADCY1], 129823634 [ADCY1], 129820106 [ADCY2], 129830925 [ADCY2], 129825202 [ADCY3], 129837333 [ADCY3], 129857805 [ADCY3], 129816599 [ADCY5], 129821110 [ADCY5], 129829634 [ADCY6], 129860518 [ADCY6], 129861167 [ADCY6], 129834661 [ADCY7], 129854461 [ADCY7], si:ch211-132f19.7, 129863413 [GABRR]).
  Calcium cation/Sodium cation is linked to grin3a group (relation type not given).
  Sodium cation is linked to gria2b group (relation type not given).
  L-Adrenaline/L-Noradrenaline is linked to adra1d/129841331 [ADRA1D] and 129834587 [SLC6A2]/129854477 [SLC6A2] (relation type not given).
  adra1d/129841331 [ADRA1D] activates 129811651 [GNAQ]/129818770 [GNAQ]/129853211 [GNAQ].
  gng10 group inhibits adcy1a group.
  L-Adrenaline/L-Noradrenaline is linked to 129853943 [SLC18A1_2] (relation type not given).
  Sodium cation/Calcium cation is linked to grik1a/129843361 [GRIK1] (relation type not given).
  L-Glutamate is linked to 129856409 [SLC17A6_7_8] (relation type not given).
  Histamine is linked to hrh1/129851279 [HRH1], 129856719 [HRH2] and 129834335 [HRH3] (relation type not given).
  129834335 [HRH3] activates gng10 group.
  129856719 [HRH2] activates 129819800 [GNAS]/129830336 [GNAS].
  hrh1/129851279 [HRH1] activates 129811651 [GNAQ]/129818770 [GNAQ]/129853211 [GNAQ].
  Histamine is linked to 129853943 [SLC18A1_2] (relation type not given).
  4-Aminobutanoate is linked to 129857002 [GABBR], 129863413 [GABRR]/129813017 [GABRA]/129821122 [GABRG] and slc6a11b/129838595 [SLC6A13]/129851528 [SLC6A13] (relation type not given).
  129857002 [GABBR] activates gng10 group.
  Glycine is linked to 129824034 [SLC6A5_9] (relation type not given).
  4-Aminobutanoate is linked to slc32a1 group (slc32a1, 129814850 [SLC32A], si:dkey-126h10.1, 129830340 [SLC32A], 129861144 [SLC32A]) (relation type not given).
  ATP/ADP/UTP is linked to 129815998 [P2RY1] group (129815998 [P2RY1], 129822418 [P2RY1], 129822462 [P2RY2], 129827694 [P2RY4], 129858035 [P2RY4], si:dkey-6n21.13) (relation type not given).
  129815998 [P2RY1] group activates 129811651 [GNAQ]/129818770 [GNAQ]/129853211 [GNAQ].
  Acetylcholine is linked to 129868935 [CHRM1], chrm4b/129854098 [CHRM4] and chrna4b group (chrna4b, chrna6, 129834427 [CHRNA3], 129815683 [CHRNA4], 129854298 [CHRNB4]) (relation type not given).
  chrm4b/129854098 [CHRM4] activates gng10 group.
  129868935 [CHRM1] activates 129811651 [GNAQ]/129818770 [GNAQ]/129853211 [GNAQ].
  Glycine is linked to slc32a1 group (relation type not given).
  ADP/UDP-glucose is linked to 129822410 [P2RY13]/129822413 [P2RY13]/129822664 [P2RY13] (relation type not given).
  129822410 [P2RY13]/129822413 [P2RY13]/129822664 [P2RY13] activates gng10 group.
  ATP is linked to p2rx2 group (p2rx2, p2rx4a, 129840957 [P2RX3], 129826161 [P2RX4], 129832024 [P2RX5]) (relation type not given).
  ATP is linked to adora1b/129851472 [ADORA1] (relation type not given).
  adora1b/129851472 [ADORA1] activates 129819800 [GNAS]/129830336 [GNAS].
  Adenosine is linked to adora2b/129817818 [ADORA2B] (relation type not given).
  adora2b/129817818 [ADORA2B] activates gng10 group.
  Sodium cation/Calcium cation is linked to p2rx2 group (relation type not given).
  ache/129835487 [ACHE]/129838825 [ACHE] is linked to 129828580 [CHAT]/129862658 [CHAT] via Choline.
  Sodium cation/Calcium cation is linked to chrna4b group (relation type not given).
  mc3r/129829365 [MC3R] activates 129819800 [GNAS]/129830336 [GNAS].
  Dopamine is linked to drd3 group (drd3, 129832443 [DRD2], 129857411 [DRD2], 129859089 [DRD3], 129855066 [DRD4]) (relation type not given).
  drd3 group activates gng10 group.
  gng10 group inhibits 129816599 [ADCY5]/129821110 [ADCY5].
  129813636 [GNAL] group (129813636 [GNAL], 129823564 [GNAL], 129819800 [GNAS], 129830336 [GNAS]) activates 129816599 [ADCY5]/129821110 [ADCY5].
  129816599 [ADCY5]/129821110 [ADCY5] is linked to prkacba group via 3',5'-Cyclic AMP.
  Dopamine is linked to 129853943 [SLC18A1_2] (relation type not given).
  pdyn activates oprm1/129861363 [OPRL1]/129863386 [OPRM1].
  oprm1/129861363 [OPRL1]/129863386 [OPRM1] activates gng10 group.
  129838119 [TAC1] activates 129826555 [TACR1].
  129826555 [TACR1] activates 129811651 [GNAQ]/129818770 [GNAQ]/129853211 [GNAQ].
  Serotonin is linked to 129820914 [HTR2]/129863487 [HTR2], 129829134 [HTR7]/129830018 [HTR7] and htr1d group (htr1d, htr1aa, 129817597 [HTR1], 129824959 [HTR1]) (relation type not given).
  htr1d group activates gng10 group.
  129829134 [HTR7]/129830018 [HTR7] activates 129819800 [GNAS]/129830336 [GNAS].
  129820914 [HTR2]/129863487 [HTR2] activates 129811651 [GNAQ]/129818770 [GNAQ]/129853211 [GNAQ].
  129838119 [TAC1] activates tacr2/129828675 [TACR2].
  tacr2/129828675 [TACR2] activates 129811651 [GNAQ]/129818770 [GNAQ]/129853211 [GNAQ].
  Serotonin is linked to 129853943 [SLC18A1_2] (relation type not given).

Genes
  129828580: choline O-acetyltransferase-like [K00623; EC 2.3.1.6]
  129862658: choline O-acetyltransferase-like [K00623; EC 2.3.1.6]
  129835487: acetylcholinesterase-like [K01049; EC 3.1.1.7]
  129838825: crystal protein [K01049; EC 3.1.1.7]
  ache (129865587): (RefSeq) acetylcholinesterase [K01049; EC 3.1.1.7]
  prkcab (129824809): (RefSeq) protein kinase C alpha type [K02677; EC 2.7.11.13]
  129839135: protein kinase C alpha type isoform X1 [K02677; EC 2.7.11.13]
  129868935: muscarinic acetylcholine receptor M1 [K04129]
  129854098: muscarinic acetylcholine receptor M4 [K04132]
  chrm4b (129862824): muscarinic acetylcholine receptor M4 [K04132]
  129841331: adrenergic receptor alpha-1D [K04137]
  adra1d (129855796): adrenergic receptor alpha-1D [K04137]
  129832443: D(2)-like dopamine receptor [K04145]
  129857411: D(2) dopamine receptor A-like [K04145]
  drd3 (129823171): dopamine receptor D3 [K04146]
  129859089: dopamine receptor D3 [K04146]
  129855066: D(4) dopamine receptor-like isoform X1 [K04147]
  hrh1 (129815790): histamine receptor H1 [K04149]
  129851279: histamine receptor H1 [K04149]
  129856719: histamine H2 receptor-like [K04150]
  129834335: histamine H3 receptor-like [K04151]
  htr1d (129811441): 5-hydroxytryptamine receptor 1D [K04153]
  129817597: 5-hydroxytryptamine receptor 1B-like [K04153]
  129824959: 5-hydroxytryptamine receptor 1B-like [K04153]
  htr1aa (129853853): 5-hydroxytryptamine (serotonin) receptor 1A a [K04153]
  129820914: 5-hydroxytryptamine receptor 2A-like isoform X1 [K04157]
  129863487: 5-hydroxytryptamine receptor 2A-like [K04157]
  129829134: 5-hydroxytryptamine receptor 7-like [K04163]
  129830018: 5-hydroxytryptamine receptor 7-like [K04163]
  129829365: melanocortin 3 receptor [K04201]
  mc3r (129860312): melanocortin 3 receptor [K04201]
  oprm1 (129828829): mu-type opioid receptor [K04215]
  129863386: mu-type opioid receptor [K04215]
  129861363: nociceptin receptor-like [K04216]
  129826555: substance-P receptor-like [K04222]
  129828675: tachykinin receptor 2 [K04223]
  tacr2 (129860377): tachykinin receptor 2 [K04223]
  adora1b (129829493): adenosine receptor A1b [K04265]
  129851472: adenosine receptor A1-like [K04265]
  129817818: adenosine receptor A2b [K04267]
  adora2b (129868312): adenosine receptor A2b [K04267]
  129822462: P2Y purinoceptor 2-like [K04269]
  129815998: P2Y purinoceptor 1-like [K04270]
  129822418: P2Y purinoceptor 1-like [K04270]
  129827694: P2Y purinoceptor 4 [K04271]
  129858035: P2Y purinoceptor 4 [K04271]
  si:dkey-6n21.13 (129864828): P2Y purinoceptor 4 [K04271]
  prkacba (129811113): (RefSeq) protein kinase, cAMP-dependent, catalytic, beta a isoform X1 [K04345; EC 2.7.11.11]
  129813724: cAMP-dependent protein kinase catalytic subunit beta [K04345; EC 2.7.11.11]
  129824128: cAMP-dependent protein kinase catalytic subunit beta-like [K04345; EC 2.7.11.11]
  129827892: cAMP-dependent protein kinase catalytic subunit alpha [K04345; EC 2.7.11.11]
  129833523: cAMP-dependent protein kinase catalytic subunit alpha isoform X1 [K04345; EC 2.7.11.11]
  129814346: guanine nucleotide-binding protein G(I)/G(S)/G(O) subunit gamma-12-like [K04347]
  129823827: guanine nucleotide-binding protein G(I)/G(S)/G(O) subunit gamma-12-like [K04347]
  129845662: guanine nucleotide-binding protein G(I)/G(S)/G(O) subunit gamma-12-like [K04347]
  129855453: guanine nucleotide-binding protein G(I)/G(S)/G(O) subunit gamma-12-like [K04347]
  129854613: guanine nucleotide-binding protein subunit beta-5b-like [K04539]
  129863486: guanine nucleotide-binding protein G(I)/G(S)/G(O) subunit gamma-4 [K04541]
  129833610: guanine nucleotide-binding protein G(I)/G(S)/G(O) subunit gamma-5-like [K04542]
  129839364: guanine nucleotide-binding protein G(I)/G(S)/G(O) subunit gamma-5-like [K04542]
  129869291: guanine nucleotide-binding protein G(I)/G(S)/G(O) subunit gamma-7-like [K04543]
  gng10 (129810544): guanine nucleotide-binding protein G(I)/G(S)/G(O) subunit gamma-10 [K04545]
  gngt1 (129820395): guanine nucleotide-binding protein G(T) subunit gamma-T1 [K04548]
  129830537: guanine nucleotide-binding protein G(T) subunit gamma-T1 [K04548]
  gngt2b (129828480): guanine nucleotide-binding protein G(I)/G(S)/G(O) subunit gamma-T2 [K04549]
  gngt2a (129832893): guanine nucleotide-binding protein G(I)/G(S)/G(O) subunit gamma-T2 [K04549]
  129869359: guanine nucleotide-binding protein G(I)/G(S)/G(O) subunit gamma-T2 [K04549]
  129811951: metabotropic glutamate receptor 1-like isoform X1 [K04603]
  129815264: metabotropic glutamate receptor 2-like isoform X1 [K04605]
  129815470: metabotropic glutamate receptor 2-like [K04605]
  129862422: metabotropic glutamate receptor 3-like [K04606]
  129851108: metabotropic glutamate receptor 6 [K04608]
  grm6a (129861199): metabotropic glutamate receptor 6 [K04608]
  129838763: metabotropic glutamate receptor 8-like isoform X1 [K04610]
  129857002: gamma-aminobutyric acid type B receptor subunit 2-like [K04615]
  129814933: guanine nucleotide-binding protein G(i) subunit alpha-2 [K04630]
  129815546: guanine nucleotide-binding protein G(i) subunit alpha-3-like [K04630]
  129838253: guanine nucleotide-binding protein G(i) subunit alpha-1-like [K04630]
  129819800: guanine nucleotide-binding protein G(s) subunit alpha-like [K04632]
  129830336: guanine nucleotide-binding protein G(s) subunit alpha isoform X1 [K04632]
  129813636: guanine nucleotide-binding protein G(olf) subunit alpha-like isoform X1 [K04633]
  129823564: guanine nucleotide-binding protein G(olf) subunit alpha isoform X1 [K04633]
  129811651: guanine nucleotide-binding protein G(q) subunit alpha-like isoform X1 [K04634]
  129818770: guanine nucleotide-binding protein G(q) subunit alpha-like isoform X1 [K04634]
  129853211: guanine nucleotide-binding protein G(q) subunit alpha [K04634]
  129834427: nicotinic acetylcholine receptor alpha-3 [K04805]
  129815683: nicotinic acetylcholine receptor alpha-4 [K04806]
  chrna4b (129830196): nicotinic acetylcholine receptor alpha-4 [K04806]
  chrna6 (129842083): neuronal acetylcholine receptor subunit alpha-6 isoform X1 [K04808]
  129854298: neuronal acetylcholine receptor subunit beta-4-like [K04815]
  129834587: sodium-dependent noradrenaline transporter-like [K05035]
  129854477: sodium-dependent noradrenaline transporter-like [K05035]
  129824034: sodium- and chloride-dependent glycine transporter 1-like isoform X1 [K05038]
  slc6a11b (129815792): solute carrier family 6 (neurotransmitter transporter, GABA) member 11 [K05044]
  129838595: sodium- and chloride-dependent GABA transporter 2-like [K05046]
  129851528: sodium- and chloride-dependent GABA transporter 2-like [K05046]
  129813017: gamma-aminobutyric acid receptor subunit alpha-2-like isoform X1 [K05175]
  129821122: gamma-aminobutyric acid receptor subunit gamma-2 isoform X1 [K05186]
  129863413: gamma-aminobutyric acid receptor subunit rho-3-like [K05190]
  129821989: glutamate receptor 1-like isoform X1 [K05197]
  129858394: glutamate receptor 1-like isoform X1 [K05197]
  129867970: glutamate receptor 1-like isoform X1 [K05197]
  129827971: glutamate receptor 2 [K05198]
  gria2b (129858255): glutamate receptor 2 [K05198]
  129843361: glutamate receptor, ionotropic kainate 1 [K05201]
  grik1a (129864143): glutamate receptor, ionotropic kainate 1 [K05201]
  129831287: glutamate receptor ionotropic, NMDA 2D-like [K05212]
  grin2db (129841915): glutamate receptor ionotropic, NMDA 2D [K05212]
  129818063: glutamate receptor ionotropic, NMDA 3A [K05213]
  grin3a (129833509): glutamate receptor ionotropic, NMDA 3A [K05213]
  p2rx2 (129825805): P2X purinoceptor 2 [K05216]
  129840957: P2X purinoceptor 3-like isoform X1 [K05217]
  p2rx4a (129818926): P2X purinoceptor 4 [K05218]
  129826161: P2X purinoceptor 4 [K05218]
  129832024: P2X purinoceptor 5-like [K05219]
  129838119: protachykinin-like [K05239]
  129829663: tachykinin 3 [K05240]
  tac3a (129860545): tachykinin 3 [K05240]
  129867277: excitatory amino acid transporter 1-like isoform X1 [K05617]
  129811779: 1-phosphatidylinositol 4,5-bisphosphate phosphodiesterase beta-1-like isoform X1 [K05858; EC 3.1.4.11]
  plcb2 (129812735): (RefSeq) 1-phosphatidylinositol 4,5-bisphosphate phosphodiesterase beta-2 [K05858; EC 3.1.4.11]
  129817199: 1-phosphatidylinositol 4,5-bisphosphate phosphodiesterase beta-1-like isoform X1 [K05858; EC 3.1.4.11]
  129817200: 1-phosphatidylinositol 4,5-bisphosphate phosphodiesterase beta-4-like isoform X1 [K05858; EC 3.1.4.11]
  129825349: 1-phosphatidylinositol 4,5-bisphosphate phosphodiesterase beta-1-like isoform X1 [K05858; EC 3.1.4.11]
  129825657: 1-phosphatidylinositol 4,5-bisphosphate phosphodiesterase beta-4-like [K05858; EC 3.1.4.11]
  129835746: 1-phosphatidylinositol 4,5-bisphosphate phosphodiesterase beta-3-like isoform X1 [K05858; EC 3.1.4.11]
  129865642: 1-phosphatidylinositol 4,5-bisphosphate phosphodiesterase beta-3-like isoform X1 [K05858; EC 3.1.4.11]
  129837532: guanine nucleotide-binding protein G(I)/G(S)/G(T) subunit beta-3-like [K07825]
  129813986: adenylate cyclase type 1-like isoform X1 [K08041; EC 4.6.1.1]
  129823634: adenylate cyclase type 1-like isoform X1 [K08041; EC 4.6.1.1]
  adcy1a (129869513): (RefSeq) adenylate cyclase type 1 isoform X1 [K08041; EC 4.6.1.1]
  129820106: adenylate cyclase type 2-like isoform X1 [K08042; EC 4.6.1.1]
  129830925: adenylate cyclase type 2-like isoform X1 [K08042; EC 4.6.1.1]
  129825202: adenylate cyclase type 3-like [K08043; EC 4.6.1.1]
  129837333: adenylate cyclase type 3-like isoform X1 [K08043; EC 4.6.1.1]
  129857805: adenylate cyclase type 3-like isoform X1 [K08043; EC 4.6.1.1]
  129816599: adenylate cyclase type 5-like isoform X1 [K08045; EC 4.6.1.1]
  129821110: adenylate cyclase type 5-like isoform X1 [K08045; EC 4.6.1.1]
  129829634: adenylate cyclase type 6-like [K08046; EC 4.6.1.1]
  adcy6a (129830361): (RefSeq) adenylate cyclase type 6 [K08046; EC 4.6.1.1]
  129860518: adenylate cyclase type 6-like [K08046; EC 4.6.1.1]
  129861167: adenylate cyclase type 6-like [K08046; EC 4.6.1.1]
  129834661: adenylate cyclase type 2-like isoform X1 [K08047; EC 4.6.1.1]
  129854461: adenylate cyclase type 2-like isoform X1 [K08047; EC 4.6.1.1]
  si:ch211-132f19.7 (129813237): (RefSeq) LOW QUALITY PROTEIN: adenylate cyclase type 8 [K08048; EC 4.6.1.1]
  adcy8 (129814455): (RefSeq) adenylate cyclase type 8 isoform X1 [K08048; EC 4.6.1.1]
  adcy9a (129851299): (RefSeq) adenylate cyclase type 9 [K08049; EC 4.6.1.1]
  129853943: chromaffin granule amine transporter [K08155]
  129822410: P2Y purinoceptor 13-like [K08388]
  129822413: P2Y purinoceptor 13-like [K08388]
  129822664: P2Y purinoceptor 13-like [K08388]
  129856409: vesicular glutamate transporter 1-like [K12302]
  129814850: solute carrier family 32 (vesicular inhibitory amino acid transporter) [K15015]
  si:dkey-126h10.1 (129825701): solute carrier family 32 (vesicular inhibitory amino acid transporter) [K15015]
  129830340: solute carrier family 32 (vesicular inhibitory amino acid transporter) [K15015]
  slc32a1 (129851492): solute carrier family 32 (vesicular inhibitory amino acid transporter) [K15015]
  129861144: solute carrier family 32 (vesicular inhibitory amino acid transporter) [K15015]
  pdyn (129830200): proenkephalin B (prodynorphin) [K15840]
  129839676: protein kinase C beta type isoform X1 [K19662; EC 2.7.11.13]
  129844720: protein kinase C beta type-like [K19662; EC 2.7.11.13]
